AGORA2 Prevotella maculosa OT 289: Glutamate metabolism
Organism: Prevotella maculosa OT 289
5 reactions and 5 genes.
Reactions are grouped by the subsystem they have in other AGORA2 strains.

reaction | equation | compartment | EC | gene rule | PMID
GLUR: glutamate racemase | D-Glutamate ⇌ L-glutamate | cytoplasm | 5.1.1.3 | HMPREF9944_RS03775 | -
GLNS: Glutamine Synthetase | ATP + L-glutamate + Ammonium → ADP + L-glutamine + H+ + phosphate | cytoplasm | 6.3.1.2 | HMPREF9944_RS02445 | -
GLUN: glutaminase | L-glutamine + H2O → L-glutamate + Ammonium | cytoplasm | 1.4.1.13, 1.4.7.1, 3.5.1.2, 3.5.1.38, 4.3.3.6, 6.3.4.2, 6.3.5.2, 6.3.5.4, 6.3.5.5 | HMPREF9944_RS00275 | -
GLUDy: glutamate dehydrogenase (NADP) | L-glutamate + H2O + NADP+ ⇌ 2-Oxoglutarate + H+ + NADPH + Ammonium | cytoplasm | 1.4.1.4 | HMPREF9944_RS05980 | -
GLUOX: L-Glutamate:NADP+ oxidoreductase (transaminating) | 2 L-glutamate + NADP+ ⇌ 2-Oxoglutarate + L-glutamine + H+ + NADPH | cytoplasm | 1.4.1.13 | unknown gene and HMPREF9944_RS05120 | -